# RNA processing > pre-mRNA splicing > U2-type-intron-specific major spliceosome > U2 small nuclear ribonucleoprotein particle (snRNP) > U2AF pre-RNA splicing auxiliary factor heterodimer > small subunit U2AF1/U2AF35

Organism: Avicennia marina
Source: MapMan bin assignment (PLAZA 5.0)

Genes assigned to this bin (4):
- MSTRG.12353
- MSTRG.22075
- MSTRG.24527
- MSTRG.5805

Identifier: 16.2.1.2.11.1
Parent bin: RNA processing > pre-mRNA splicing > U2-type-intron-specific major spliceosome > U2 small nuclear ribonucleoprotein particle (snRNP) > U2AF pre-RNA splicing auxiliary factor heterodimer
